# Aminoacyl-tRNA biosynthesis - Halotalea alkalilenta
KEGG pathway haa00970
Organism: Halotalea alkalilenta (Prokaryotes > Bacteria > other Gammaproteobacteria > Halotalea)
Derived from the reference map by orthology, which does not show that the pathway is active here.
Only part of this genome's gene assignments is listed here.
Class: Genetic Information Processing > Translation

Reactions:
L-Tyrosine => L-Tyrosyl-tRNA(Tyr). ATP + L-Tyrosine + tRNA(Tyr) <=> AMP + Diphosphate + L-Tyrosyl-tRNA(Tyr) (R02918, EC 6.1.1.1). Catalysed by tyrosyl-tRNA synthetase: A5892_00025.
L-Alanine => L-Alanyl-tRNA. ATP + L-Alanine + tRNA(Ala) <=> AMP + Diphosphate + L-Alanyl-tRNA (R03038, EC 6.1.1.7). Catalysed by alanyl-tRNA synthetase: A5892_06615.
L-Arginine => L-Arginyl-tRNA(Arg). ATP + L-Arginine + tRNA(Arg) <=> AMP + Diphosphate + L-Arginyl-tRNA(Arg) (R03646, EC 6.1.1.19). Catalysed by arginyl-tRNA synthetase: argS (A5892_05465).
L-Asparaginyl-tRNA(Asn) => L-Aspartyl-tRNA(Asn). L-Asparaginyl-tRNA(Asn) + L-Glutamate + Orthophosphate + ADP <=> L-Aspartyl-tRNA(Asn) + L-Glutamine + ATP + H2O (R04212, EC 6.3.5.6). Catalysed by aspartyl-tRNA(Asn)/glutamyl-tRNA(Gln) amidotransferase subunit A: A5892_06375, A5892_08500; aspartyl-tRNA(Asn)/glutamyl-tRNA(Gln) amidotransferase subunit B: gatB (A5892_08495); aspartyl-tRNA(Asn)/glutamyl-tRNA(Gln) amidotransferase subunit C: A5892_08505.
L-Cysteine => L-Cysteinyl-tRNA(Cys). ATP + L-Cysteine + tRNA(Cys) <=> AMP + Diphosphate + L-Cysteinyl-tRNA(Cys) (R03650, EC 6.1.1.16). Catalysed by cysteinyl-tRNA synthetase: A5892_09695.
L-Glutamine => Glutaminyl-tRNA. ATP + L-Glutamine + tRNA(Gln) <=> AMP + Diphosphate + Glutaminyl-tRNA (R03652, EC 6.1.1.18). Catalysed by glutaminyl-tRNA synthetase: A5892_09690.
Glutaminyl-tRNA => L-Glutamyl-tRNA(Gln). Glutaminyl-tRNA + L-Glutamate + Orthophosphate + ADP <=> L-Glutamyl-tRNA(Gln) + L-Glutamine + ATP + H2O (R03905, EC 6.3.5.7). Catalysed by aspartyl-tRNA(Asn)/glutamyl-tRNA(Gln) amidotransferase subunit A: A5892_06375, A5892_08500; aspartyl-tRNA(Asn)/glutamyl-tRNA(Gln) amidotransferase subunit B: gatB; aspartyl-tRNA(Asn)/glutamyl-tRNA(Gln) amidotransferase subunit C: A5892_08505.
Glycine => Glycyl-tRNA(Gly). ATP + Glycine + tRNA(Gly) <=> AMP + Diphosphate + Glycyl-tRNA(Gly) (R03654, EC 6.1.1.14). Catalysed by glycyl-tRNA synthetase beta chain: A5892_03265.
L-Histidine => L-Histidyl-tRNA(His). ATP + L-Histidine + tRNA(His) <=> AMP + Diphosphate + L-Histidyl-tRNA(His) (R03655, EC 6.1.1.21). Catalysed by histidyl-tRNA synthetase: A5892_17360.
L-Isoleucine => L-Isoleucyl-tRNA(Ile). ATP + L-Isoleucine + tRNA(Ile) <=> AMP + Diphosphate + L-Isoleucyl-tRNA(Ile) (R03656, EC 6.1.1.5). Catalysed by isoleucyl-tRNA synthetase: A5892_19150.
L-Leucine => L-Leucyl-tRNA. ATP + L-Leucine + tRNA(Leu) <=> AMP + Diphosphate + L-Leucyl-tRNA (R03657, EC 6.1.1.4). Catalysed by leucyl-tRNA synthetase: leuS (A5892_14125).
L-Lysine => L-Lysyl-tRNA. ATP + L-Lysine + tRNA(Lys) <=> AMP + Diphosphate + L-Lysyl-tRNA (R03658, EC 6.1.1.6). Catalysed by lysyl-tRNA synthetase, class II: A5892_18795.
L-Methionine => L-Methionyl-tRNA. ATP + L-Methionine + tRNA(Met) <=> AMP + Diphosphate + L-Methionyl-tRNA (R03659, EC 6.1.1.10). Catalysed by methionyl-tRNA synthetase: metG (A5892_09210).
L-Methionyl-tRNA + 10-Formyltetrahydrofolate <=> Tetrahydrofolate + N-Formylmethionyl-tRNA (R03940, EC 2.1.2.9). Catalysed by methionyl-tRNA formyltransferase: fmt (A5892_17420).
L-Phenylalanine => L-Phenylalanyl-tRNA(Phe). ATP + L-Phenylalanine + tRNA(Phe) <=> AMP + Diphosphate + L-Phenylalanyl-tRNA(Phe) (R03660, EC 6.1.1.20). Catalysed by phenylalanyl-tRNA synthetase alpha chain: A5892_11560; phenylalanyl-tRNA synthetase beta chain: A5892_11565.
L-Proline => L-Prolyl-tRNA(Pro). ATP + L-Proline + tRNA(Pro) <=> AMP + Diphosphate + L-Prolyl-tRNA(Pro) (R03661, EC 6.1.1.15). Catalysed by prolyl-tRNA synthetase: A5892_11410.
L-Serine => L-Seryl-tRNA(Ser). ATP + L-Serine + tRNA(Ser) <=> AMP + Diphosphate + L-Seryl-tRNA(Ser) (R03662, EC 6.1.1.11). Catalysed by seryl-tRNA synthetase: A5892_10365.
L-Threonine => L-Threonyl-tRNA(Thr). ATP + L-Threonine + tRNA(Thr) <=> AMP + Diphosphate + L-Threonyl-tRNA(Thr) (R03663, EC 6.1.1.3). Catalysed by threonyl-tRNA synthetase: A5892_11540.
L-Tryptophan => L-Tryptophanyl-tRNA(Trp). ATP + L-Tryptophan + tRNA(Trp) <=> AMP + Diphosphate + L-Tryptophanyl-tRNA(Trp) (R03664, EC 6.1.1.2). Catalysed by tryptophanyl-tRNA synthetase: A5892_18670.
L-Valine => L-Valyl-tRNA(Val). ATP + L-Valine + tRNA(Val) <=> AMP + Diphosphate + L-Valyl-tRNA(Val) (R03665, EC 6.1.1.9). Catalysed by valyl-tRNA synthetase: A5892_17710.
L-Aspartate => L-Aspartyl-tRNA(Asp). tRNA(Asp) + L-Aspartate + ATP <=> L-Aspartyl-tRNA(Asp) + Diphosphate + AMP (R05577, EC 6.1.1.12). Catalysed by aspartyl-tRNA synthetase: A5892_12780.
L-Glutamate => L-Glutamyl-tRNA(Glu). tRNA(Glu) + L-Glutamate + ATP <=> L-Glutamyl-tRNA(Glu) + Diphosphate + AMP (R05578, EC 6.1.1.17). Catalysed by glutamyl-tRNA synthetase: A5892_14325.
L-Serine => L-Seryl-tRNA(Sec). ATP + L-Serine + tRNA(Sec) <=> AMP + Diphosphate + L-Seryl-tRNA(Sec) (R08218, EC 6.1.1.11). Catalysed by seryl-tRNA synthetase: A5892_10365.
L-Seryl-tRNA(Sec) => L-Selenocysteinyl-tRNA(Sec). L-Seryl-tRNA(Sec) + Selenophosphoric acid <=> L-Selenocysteinyl-tRNA(Sec) + Orthophosphate (R08219, EC 2.9.1.1). Catalysed by L-seryl-tRNA(Ser) seleniumtransferase: A5892_09840.

Other genes on the map:
A5892_09730: tRNA-Arg [K14219]
A5892_15110: tRNA-Glu [K14224]
A5892_14500: tRNA-Ile [K14227]
